UTP and CTP dephosphorylation II

Organism: Brassica rapa ssp. Pekinensis
Source: ChinesecabbageCyc enzyme list, placed on PMN pathways by enzyme name (computationally predicted pathway/genome database)

Reaction steps:
1. ATP + UTP + L-glutamine + H2O => 2 H+ + ADP + phosphate + CTP + L-glutamate (EC 6.3.4.2; CTPSYN-RXN)
   enzyme: CTP synthetase, encoded by BRAA03G035890.3.5C, BRAA03G042600.3.5C, BRAA03G050030.3.5C, BRAA09G035590.3.5C, BRAA05G010140.3.5C, BRAA05G035510.3.5C, BRAA01G011430.3.5C, BRAA07G010610.3.5C, BRAA01G039940.3.5C, BRAA02G006610.3.5C, BRAA02G027760.3.5C
2. 2 H2O + CTP => 2 H+ + 2 phosphate + CMP (EC 3.6.1.5; RXN-12200)
   no enzyme is linked to this step in the database
3. 2 H2O + UTP => 2 H+ + 2 phosphate + UMP (EC 3.6.1.5; RXN-12199)
   no enzyme is linked to this step in the database

Genes (11): BRAA03G035890.3.5C, BRAA03G042600.3.5C, BRAA03G050030.3.5C, BRAA09G035590.3.5C, BRAA05G010140.3.5C, BRAA05G035510.3.5C, BRAA01G011430.3.5C, BRAA07G010610.3.5C, BRAA01G039940.3.5C, BRAA02G006610.3.5C, BRAA02G027760.3.5C

Identifier: PWY-7177
Synonyms: pyrimidine nucleotides dephosphorylation
Pathway class: UTP and CTP Dephosphorylation
Evidence in the reference record: computational

Summary (from the reference record of this pathway):
The key enzyme of this pathway is apyrase (EC 3.6.1.5, apyrase). Apyrases are active against both di- and triphosphate nucleotides (NDPs and NTPs) and hydrolyze NTPs to nucleotide monophosphates (NMPs) in two distinct successive phosphate-releasing steps, with NDPs as intermediates. They are widely distributed in eukaryotic cells from yeast [PMID 10409709] to mammals [PMID 9556635], but similar enzymes have also been reported in bacteria [PMID 15576788]. They differ from ATPases, which specifically hydrolyze ATP, by hydrolyzing both ATP and ADP (although the relative rates of ATP and ADP hydrolysis differ depending on the species) [PMID 8611638]. Apyrases can be divided into ecto-apyrases, in which the catalytic domain is outside the cell [PMID 7721538], and endo-apyrases, with the catalytic site inside the cell [PMID 8611638]. Ecto-apyrases participate in neurotransmission, blood platelet aggregation, and pressure regulation. Endo-apyrases are involved in protein glycosylation and sugar level control and in regulation of membrane integrity. Apyrases are well studied in lower [PMID 8703025, 10409709, 12686557] and higher eukaryotes [PMID 9364474, 11985621, 15122917, 16752921], and less so in plants [PMID 8579614, 17434987]. They appear to be absent from bacteria and archaea. Apyrases are involved in many functions, and the pathway may be utilized in different capacities depending on specific cases. One case that has been studied involves protein and lipid glycosylation within the Golgi apparatus. NDP-sugars are synthesized in the cytosol and translocated into the Golgi lumen via specific membrane carriers. After transfer of sugar residues to proteins and lipids by galactosyltransferases, the resulting NDPs is likely hydrolyzed by the apyrases to NMPs. In this way, the NDPs, which are highly inhibitory to galactosyltransferases, do not accumulate in the lumen of the Golgi apparatus. The NMPs then exit the Golgi lumen by exchange with new cytosolic NDP-sugars via an anti-porter [PMID 9204706, 10409709].
